FMN biosynthesis in Macrococcus bovicus

Class: Cofactor biosynthesis. Proteins placed by automatic annotation (unreviewed entries).

Sub-pathway: FMN from riboflavin (ATP route)
Step 1 of 1: riboflavin kinase (EC 2.7.1.26); FAD synthase (EC 2.7.7.2). Genes: ERX55_10095 (A0A4R6BX76)
  riboflavin + ATP = FMN + ADP + H(+) [RHEA:14357]
  FMN + ATP + H(+) = FAD + diphosphate [RHEA:17237]
